# Acylcarnitine 15-methylhexadecanoylcarnitine (SMP0123660, PW125116)

Organism: Homo sapiens
Category: Metabolite Pathway / Metabolic

## Reactions among these elements
1. Malonyl-CoA => Acetyl-CoA + Carbon dioxide; catalysed by Malonyl-CoA decarboxylase, mitochondrial (MLYCD)
2. Acetyl-CoA + L-Carnitine <=> L-Acetylcarnitine + Coenzyme A; catalysed by Carnitine O-acetyltransferase (CRAT)
3. L-Acetylcarnitine + L-Carnitine => Acetyl-CoA + Coenzyme A; catalysed by Carnitine O-acetyltransferase (CRAT)
4. Acetyl-CoA => Malonyl-CoA; catalysed by Acetyl-CoA carboxylase 1 (ACACA)

## Proteins
Carnitine O-palmitoyltransferase 1, liver isoform (CPT1A, P50416); Long-chain fatty acid transport protein 1 (SLC27A1, Q6PCB7); Mitochondrial carnitine/acylcarnitine carrier protein (SLC25A20, O43772); Long-chain-fatty-acid--CoA ligase 1 (ACSL1, P33121); Acetyl-CoA carboxylase 1 (ACACA, Q13085); Malonyl-CoA decarboxylase, mitochondrial (MLYCD, O95822); Carnitine O-palmitoyltransferase 2, mitochondrial (CPT2, P23786); Carnitine O-acetyltransferase (CRAT, P43155); Transporter

## Genes in the diagram
SLC22A5

## Compounds and other labels in the diagram
Acetyl-CoA; Adenosine monophosphate; Adenosine triphosphate; Biotin; Carbon dioxide; Coenzyme A; Fatty Acids; L-Acetylcarnitine; L-Carnitine; Magnesium; Malonyl-CoA; Manganese; Pyrophosphate

## Summary
15-methylhexadecanoylcarnitine is an acylcarnitine. The general role of acylcarnitines is to transport acyl-groups, organic acids and fatty acids, from the cytoplasm into the mitochondria so that they can be broken down to produce energy. As part of this process, 15-methylhexadecanoic acid is first transported into the cell via the long-chain fatty acid transport protein 1 (FATP1). Once inside the cell it undergoes a reaction to form an acyl-CoA derivative called 15-methylhexadecanoyl-CoA. This reaction is facilitated by the long-chain fatty-acid CoA ligase 1 protein, which adds a CoA moiety to appropriate acyl groups. Many acyl-CoA groups will then further react with other zwitterionic compounds such as carnitine (to form acylcarnitines) and amino acids (to form acyl amides). The carnitine needed to form acylcarnitines inside the cell is transported into the cell by the organic cation/carnitine transporter 2. In forming an acylcarnitine derivative, 15-methylhexadecanoyl-CoA reacts with L-carnitine to form 15-methylhexadecanoylcarnitine. This reaction is catalyzed by carnitine O-palmitoyltransferase. This enzyme resides in the mitochondrial outer membrane. While this reaction takes place, the 15-methylhexadecanoylcarnitine is moved into the mitochondrial intermembrane space. Following the reaction, the newly synthesized acylcarnitine is transported into the mitochondrial matrix by a mitochondrial carnitine/acylcarnitine carrier protein found in the mitochondrial inner membrane. Once in the matrix, 15-methylhexadecanoylcarnitine can react with the carnitine O-palmitoyltransferase 2 enzyme found in the mitochondrial inner membrane to once again form 15-methylhexadecanoyl-CoA and L-carnitine. 15-methylhexadecanoyl-CoA then enters into the mitochondrial beta-oxidation pathway to form aceytl-CoA. Acetyl-CoA can go on to enter the TCA cycle, or it can react with L-carnitine to form L-acetylcarnitine in a reaction catalyzed by Carnitine O-acetyltransferase. This reaction can occur in both directions, and L-acetylcarnitine and CoA can react to form acetyl-CoA and L-carnitine in certain circumstances. Finally, acetyl-CoA in the cytosol can be catalyzed by acetyl-CoA carboxylase 1 to form malonyl-CoA, which inhibits the action of carnitine O-palmitoyltransferase 1, thereby preventing 15-methylhexadecanoylcarnitine from forming and thereby preventing it from being transported into the mitochondria.

## References
PMID 1607358, PMID 8584017, PMID 14702039, PMID 12189492, PMID 7892212